Pyruvate metabolism - Microbacterium aurugineum
KEGG pathway maug00620
Organism: Microbacterium aurugineum (Prokaryotes > Bacteria > Actinomycetota > Microbacterium)
Derived from the reference map by orthology, which does not show that the pathway is active here.
Class: Metabolism > Carbohydrate metabolism

[Pyruvate oxidation, pyruvate => acetyl-CoA (module M00307, complete in this genome)]
1. Pyruvate + Thiamin diphosphate => 2-(alpha-Hydroxyethyl)thiamine diphosphate. Pyruvate + Thiamin diphosphate <=> 2-(alpha-Hydroxyethyl)thiamine diphosphate + CO2 (R00014, EC 1.2.4.1). Catalysed by pyruvate dehydrogenase E1 component: aceE (KV397_07370).
2. 2-(alpha-Hydroxyethyl)thiamine diphosphate + Enzyme N6-(lipoyl)lysine <=> [Dihydrolipoyllysine-residue acetyltransferase] S-acetyldihydrolipoyllysine + Thiamin diphosphate (R03270, EC 1.2.4.1). Catalysed by pyruvate dehydrogenase E1 component: aceE.
3. [Dihydrolipoyllysine-residue acetyltransferase] S-acetyldihydrolipoyllysine <=> Acetyl-CoA + Enzyme N6-(dihydrolipoyl)lysine. Acetyl-CoA + Enzyme N6-(dihydrolipoyl)lysine <=> CoA + [Dihydrolipoyllysine-residue acetyltransferase] S-acetyldihydrolipoyllysine (R02569, EC 2.3.1.12). Catalysed by pyruvate dehydrogenase E2 component (dihydrolipoyllysine-residue acetyltransferase): sucB (KV397_07500).
* Alternative to steps 1-3: Pyruvate => Acetyl-CoA. Pyruvate + CoA + NAD+ <=> Acetyl-CoA + CO2 + NADH + H+ (R00209, EC 1.2.1.104). Catalysed by pyruvate dehydrogenase E1 component: aceE; dihydrolipoyl dehydrogenase: lpdA (KV397_06140), lpdA (KV397_07505); pyruvate dehydrogenase E2 component (dihydrolipoyllysine-residue acetyltransferase): sucB.
4. Enzyme N6-(dihydrolipoyl)lysine <=> Enzyme N6-(lipoyl)lysine. Enzyme N6-(dihydrolipoyl)lysine + NAD+ <=> Enzyme N6-(lipoyl)lysine + NADH + H+ (R07618, EC 1.8.1.4). Catalysed by dihydrolipoyl dehydrogenase: lpdA.

[Phosphate acetyltransferase-acetate kinase pathway, acetyl-CoA => acetate (module M00579, complete in this genome)]
1. Acetyl-CoA <=> Acetyl phosphate. Acetyl-CoA + Orthophosphate <=> CoA + Acetyl phosphate (R00230, EC 2.3.1.8). Catalysed by phosphate acetyltransferase: pta (KV397_04085).
2. Acetyl phosphate <=> Acetate. ATP + Acetate <=> ADP + Acetyl phosphate (R00315, EC 2.7.2.1). Catalysed by acetate kinase: KV397_04090.

[CAM (Crassulacean acid metabolism), dark (module M00168, complete in this genome)]
1. Phosphoenolpyruvate + CO2 => Oxaloacetate. Orthophosphate + Oxaloacetate <=> H2O + Phosphoenolpyruvate + CO2 (R00345, EC 4.1.1.31). Catalysed by phosphoenolpyruvate carboxylase: KV397_11285.
2. Oxaloacetate <=> (S)-Malate. (S)-Malate + NAD+ <=> Oxaloacetate + NADH + H+ (R00342, EC 1.1.1.37). Catalysed by malate dehydrogenase: KV397_14325.

[Further reactions]
* Pyruvate <=> Phosphoenolpyruvate. ATP + Pyruvate + H2O <=> AMP + Phosphoenolpyruvate + Orthophosphate (R00199, EC 2.7.9.2). Catalysed by pyruvate, water dikinase: ppsA (KV397_02585).
* Phosphoenolpyruvate => Pyruvate. ATP + Pyruvate <=> ADP + Phosphoenolpyruvate (R00200, EC 2.7.1.40). Catalysed by pyruvate kinase: pyk (KV397_08095).
* Acetate <=> Acetyl adenylate. ATP + Acetate <=> Diphosphate + Acetyl adenylate (R00316, EC 6.2.1.1). Catalysed by acetyl-CoA synthetase: KV397_00330, acs (KV397_04190), acs (KV397_06455).
* Acetyl adenylate <=> Acetyl-CoA. Acetyl adenylate + CoA <=> AMP + Acetyl-CoA (R00236, EC 6.2.1.1). Catalysed by acetyl-CoA synthetase: KV397_00330, acs.
* Acetyl-CoA => Acetoacetyl-CoA. 2 Acetyl-CoA <=> CoA + Acetoacetyl-CoA (R00238, EC 2.3.1.9). Catalysed by acetyl-CoA C-acetyltransferase: KV397_09205.
* Acetyl-CoA => (S)-Malate. (S)-Malate + CoA <=> Acetyl-CoA + H2O + Glyoxylate (R00472, EC 2.3.3.9). Catalysed by malate synthase: aceB (KV397_03750).
* Pyruvate => Oxaloacetate. ATP + Pyruvate + HCO3- <=> ADP + Orthophosphate + Oxaloacetate (R00344, EC 6.4.1.1). Catalysed by pyruvate carboxylase: KV397_06170.
* Pyruvate => Acetate. Pyruvate + Ubiquinone + H2O <=> Acetate + Ubiquinol + CO2 (R03145, EC 1.2.5.1). Catalysed by pyruvate dehydrogenase (quinone): poxB (KV397_03845).
* Acetyl-CoA => Malonyl-CoA. ATP + Acetyl-CoA + HCO3- <=> ADP + Orthophosphate + Malonyl-CoA (R00742, EC 6.4.1.2). Catalysed by acetyl-CoA/propionyl-CoA/long-chain acyl-CoA carboxylase, biotin carboxylase, biotin carboxyl carrier protein: KV397_05345, KV397_14930.
* Acetyl-CoA => alpha-Isopropylmalate. alpha-Isopropylmalate + CoA <=> Acetyl-CoA + 3-Methyl-2-oxobutanoic acid + H2O (R01213, EC 2.3.3.13). Catalysed by 2-isopropylmalate synthase: leuA (KV397_07055).
* (R)-Lactate => Pyruvate. (R)-Lactate + Acceptor <=> Pyruvate + Reduced acceptor (R00297, EC 1.1.99.6). Catalysed by D-lactate dehydrogenase: KV397_09115.
* Phosphoenolpyruvate => Pyruvate. Nucleoside triphosphate + Pyruvate <=> NDP + Phosphoenolpyruvate (R02320, EC 2.7.1.40). Catalysed by pyruvate kinase: pyk.
* Oxaloacetate <=> Phosphoenolpyruvate. GTP + Oxaloacetate <=> GDP + Phosphoenolpyruvate + CO2 (R00431, EC 4.1.1.32). Catalysed by phosphoenolpyruvate carboxykinase (GTP): KV397_11440.
* Oxaloacetate <=> Phosphoenolpyruvate. ITP + Oxaloacetate <=> IDP + Phosphoenolpyruvate + CO2 (R00726, EC 4.1.1.32). Catalysed by phosphoenolpyruvate carboxykinase (GTP): KV397_11440.
* (S)-Malate <=> Fumarate. (S)-Malate <=> Fumarate + H2O (R01082, EC 4.2.1.2). Catalysed by fumarate hydratase, class II: KV397_11110.
* (S)-Malate <=> Oxaloacetate. (S)-Malate + FAD <=> Oxaloacetate + FADH2 (R01257, EC 1.1.5.4). Catalysed by malate dehydrogenase (quinone): KV397_04130.
* (S)-Lactate => Acetate. (S)-Lactate + Oxygen <=> Acetate + CO2 + H2O (R00319, EC 1.13.12.4). Catalysed by lactate 2-monooxygenase: KV397_01470.
* (S)-Lactate <=> Pyruvate. (S)-Lactate + NAD+ <=> Pyruvate + NADH + H+ (R00703, EC 1.1.1.27). Catalysed by L-lactate dehydrogenase: KV397_07395.
* Acetaldehyde <=> Acetyl-CoA. Acetaldehyde + CoA + NAD+ <=> Acetyl-CoA + NADH + H+ (R00228, EC 1.2.1.10). Catalysed by acetaldehyde dehydrogenase: KV397_17145.
* Acetaldehyde <=> Acetate. Acetaldehyde + NAD+ + H2O <=> Acetate + NADH + H+ (R00710, EC 1.2.1.3). Catalysed by aldehyde dehydrogenase (NAD+): KV397_06595, KV397_16505.
* Acetaldehyde <=> Acetate. Acetaldehyde + NADP+ + H2O <=> Acetate + NADPH + H+ (R00711, EC 1.2.1.-). Catalysed by aldehyde dehydrogenase: KV397_16950.

[Other genes on the map]
* KV397_04145: alpha-hydroxy-acid oxidizing protein [K29125; EC 1.1.5.15]

[Modules complete in this genome]
* Phosphate acetyltransferase-acetate kinase pathway, acetyl-CoA => acetate (M00579)
* CAM (Crassulacean acid metabolism), dark (M00168)
* Pyruvate oxidation, pyruvate => acetyl-CoA (M00307)
